Organism: BD1-7 clade bacterium. Proteins placed by automatic annotation (unreviewed entries).

Member: D-alanine--D-alanine ligase (EC 6.3.2.4). Genes: ddlB (OPDIPICF_00589, A0A5S9N2I3)
  2 D-alanine + ATP = D-alanyl-D-alanine + ADP + phosphate + H(+) [RHEA:11224]
Member: UDP-N-acetylmuramate dehydrogenase (EC 1.3.1.98). Genes: murB_2 (OPDIPICF_02669, A0A5S9P2G7)
  UDP-N-acetyl-alpha-D-muramate + NADP(+) = UDP-N-acetyl-3-O-(1-carboxyvinyl)-alpha-D-glucosamine + NADPH + H(+) [RHEA:12248]
Member: glutamate racemase (EC 5.1.1.3). Genes: murI (OPDIPICF_02229, A0A5S9QMH2)
  L-glutamate = D-glutamate [RHEA:12813]
Member: UDP-N-acetylmuramoyl-L-alanine--D-glutamate ligase (EC 6.3.2.9). Genes: murD (OPDIPICF_00585, A0A5S9N4P5)
  UDP-N-acetyl-alpha-D-muramoyl-L-alanine + D-glutamate + ATP = UDP-N-acetyl-alpha-D-muramoyl-L-alanyl-D-glutamate + ADP + phosphate + H(+) [RHEA:16429]
Member: UDP-N-acetylglucosamine 1-carboxyvinyltransferase (EC 2.5.1.7). Genes: murA (OPDIPICF_00559, A0A5S9N3M8)
  phosphoenolpyruvate + UDP-N-acetyl-alpha-D-glucosamine = UDP-N-acetyl-3-O-(1-carboxyvinyl)-alpha-D-glucosamine + phosphate [RHEA:18681]
Member: UDP-N-acetylmuramate--L-alanine ligase (EC 6.3.2.8). Genes: murC (OPDIPICF_00588, A0A5S9N2F8)
  UDP-N-acetyl-alpha-D-muramate + L-alanine + ATP = UDP-N-acetyl-alpha-D-muramoyl-L-alanine + ADP + phosphate + H(+) [RHEA:23372]
Member: UDP-N-acetylmuramoyl-L-alanyl-D-glutamate--2,6-diaminopimelate ligase (EC 6.3.2.13). Genes: murE (OPDIPICF_00582, A0A5S9N2B9)
  UDP-N-acetyl-alpha-D-muramoyl-L-alanyl-D-glutamate + meso-2,6-diaminopimelate + ATP = UDP-N-acetyl-alpha-D-muramoyl-L-alanyl-gamma-D-glutamyl-meso-2,6-diaminopimelate + ADP + phosphate + H(+) [RHEA:23676]
Member: peptidoglycan glycosyltransferase (EC 2.4.99.28). Genes: ftsW (OPDIPICF_00586, A0A5S9N3M1), mrcB (OPDIPICF_01589, A0A5S9Q968), mrcA (OPDIPICF_01618, A0A5S9Q9Q0), mrdB (OPDIPICF_03038, A0A5S9QWR7), pbpC (OPDIPICF_03374, A0A5S9R0M5)
  [GlcNAc-(1->4)-Mur2Ac(oyl-L-Ala-gamma-D-Glu-L-Lys-D-Ala-D-Ala)](n)-di-trans,octa-cis-undecaprenyl diphosphate + beta-D-GlcNAc-(1->4)-Mur2Ac(oyl-L-Ala-gamma-D-Glu-L-Lys-D-Ala-D-Ala)-di-trans,octa-cis-undecaprenyl diphosphate = [GlcNAc-(1->4)-Mur2Ac(oyl-L-Ala-gamma-D-Glu-L-Lys-D-Ala-D-Ala)](n+1)-di-trans,octa-cis-undecaprenyl diphosphate + di-trans,octa-cis-undecaprenyl diphosphate + H(+) [RHEA:23708]
Member: UDP-N-acetylmuramoyl-tripeptide--D-alanyl-D-alanine ligase (EC 6.3.2.10). Genes: murF (OPDIPICF_00583, A0A5S9N3K3)
  D-alanyl-D-alanine + UDP-N-acetyl-alpha-D-muramoyl-L-alanyl-gamma-D-glutamyl-meso-2,6-diaminopimelate + ATP = UDP-N-acetyl-alpha-D-muramoyl-L-alanyl-gamma-D-glutamyl-meso-2,6-diaminopimeloyl-D-alanyl-D-alanine + ADP + phosphate + H(+) [RHEA:28374]
Member: phospho-N-acetylmuramoyl-pentapeptide-transferase (EC 2.7.8.13). Genes: mraY (OPDIPICF_00584, A0A5S9N300)
  UDP-N-acetyl-alpha-D-muramoyl-L-alanyl-gamma-D-glutamyl-meso-2,6-diaminopimeloyl-D-alanyl-D-alanine + di-trans,octa-cis-undecaprenyl phosphate = di-trans,octa-cis-undecaprenyl diphospho-N-acetyl-alpha-D-muramoyl-L-alanyl-D-glutamyl-meso-2,6-diaminopimeloyl-D-alanyl-D-alanine + UMP [RHEA:28386]
Member: undecaprenyldiphospho-muramoylpentapeptide beta-N-acetylglucosaminyltransferase (EC 2.4.1.227). Genes: murG_1 (OPDIPICF_00587, A0A5S9N1Y9)
  di-trans,octa-cis-undecaprenyl diphospho-N-acetyl-alpha-D-muramoyl-L-alanyl-D-glutamyl-meso-2,6-diaminopimeloyl-D-alanyl-D-alanine + UDP-N-acetyl-alpha-D-glucosamine = di-trans,octa-cis-undecaprenyl diphospho-[N-acetyl-alpha-D-glucosaminyl-(1->4)]-N-acetyl-alpha-D-muramoyl-L-alanyl-D-glutamyl-meso-2,6-diaminopimeloyl-D-alanyl-D-alanine + UDP + H(+) [RHEA:31227]
Other members. Genes: ftsI (OPDIPICF_00581, A0A5S9N2X9), OPDIPICF_03849 (A0A5S9NQE0), dacC (OPDIPICF_03035, A0A5S9QW48), murJ (OPDIPICF_03026, A0A5S9QWP7), mrdA (OPDIPICF_03039, A0A5S9QYU5)

Pathway: peptidoglycan biosynthesis (cell wall biogenesis) in BD1-7 clade bacterium.
